Nitrogen metabolism in Micromonospora inositola DSM 43819
Subsystem of EMBL GEMs Micromonospora inositola DSM 43819, a genome-scale metabolic model of Micromonospora inositola DSM 43819. It holds 9 reactions and 6 genes.
The model file names no subsystems; reactions are grouped by the subsystem or pathway that their identifiers have in BiGG, VMH, KEGG or MetaCyc, so a group may be only a fragment of its pathway.

1. Agmatine deaminase, EC 3.5.3.12
   Agmatine + H2O -> H+ + Ammonium + N-Carbamoylputrescine  (cytosol)

2. N-carbamoylputrescine amidohydrolase
   2 H+ + 2 H2O + N-Carbamoylputrescine -> Bicarbonate + Ammonium + Putrescine  (cytosol)
   Genes: WP_089014230.1

3. Allantoinase, EC 3.5.2.5
   Allantoin + H2O -> Allantoate + H+  (cytosol)
   Genes: WP_089014430.1

4. Carboxylic acid dissociation
   CO2 + H2O <-> Carbonic acid  (cytosol)
   Genes: WP_089011437.1

5. Nitric oxide dioxygenase, EC 1.14.12.17
   NADH + 2 Nitric oxide + 2 O2 -> H+ + NAD+ + 2 Nitrate  (cytosol)
   Genes: WP_089014868.1 or WP_089015313.1

6. Ferredoxin-nitrate reductase, EC 1.7.7.2
   2 H+ + Nitrate + 2 Reduced ferredoxin -> H2O + Nitrite + 2 Oxidized ferredoxin  (cytosol)
   Genes: WP_089012998.1

7. Nitric oxide dioxygenase, EC 1.14.12.17
   NADPH + 2 Nitric oxide + 2 O2 -> H+ + NADP+ + 2 Nitrate  (cytosol)
   Genes: WP_089014868.1 or WP_089015313.1

8. Nitrite Reductase (Ubiquinole-8, periplasm)
   3 Ubiquinol-8 [cytosol] + 2 H+ [periplasm] + Nitrite [periplasm] -> 3 Ubiquinone-8 [cytosol] + 2 H2O [periplasm] + Ammonium [periplasm]

9. Ureidoglycolate hydrolase, EC 3.5.3.19
   2 H+ + H2O + (-)-Ureidoglycolate -> CO2 + Glyoxylate + 2 Ammonium  (cytosol)